Cyanoamino acid metabolism in Methanosaeta harundinacea (strain 6Ac)
Subsystem of Path2Models BMID000000142829, a genome-scale metabolic model of Methanosaeta harundinacea (strain 6Ac). It holds 3 reactions and 2 genes.
The model assigns no subsystems; reactions are grouped by the KEGG pathway of their KEGG reaction, so a group may be only a fragment of its pathway. Arrows are two-way because the pipeline did not curate directions.

1. 5,10-Methylenetetrahydrofolate:glycine hydroxymethyltransferase, EC 2.1.2.1
   (6R)-5,10-methylenetetrahydrofolate + H2O + glycine <-> L-serine + (6S)-5,6,7,8-tetrahydrofolate  (intracellular)
   Genes: glyA

2. L-aspartate:ammonia ligase (AMP-forming), EC 6.3.1.1, 6.3.5.4
   H(+) + diphosphate(3-) + AMP + L-asparagine zwitterion <-> NH4(+) + ATP + L-aspartate(1-)  (intracellular)
   Genes: MHAR_RS08395

3. L-Asparagine amidohydrolase, EC 3.5.1.1, 3.5.1.38, 3.5.5.4
   NH4(+) + L-aspartate(1-) <-> L-asparagine zwitterion + H2O  (intracellular)
   Genes: MHAR_RS08395

Genes: glyA, MHAR_RS08395